# External stimuli response > symbiont > common symbiotic signalling pathway (CSSP) > CCaMK-IPD3 kinase complex

Organism: Lotus japonicus
Source: MapMan bin assignment (MapMan store resource 543)

External stimuli response > symbiont > common symbiotic signalling pathway (CSSP) > CCaMK-IPD3 kinase complex > component CCaMK (1):
- lotjagi3g1v0307700

External stimuli response > symbiont > common symbiotic signalling pathway (CSSP) > CCaMK-IPD3 kinase complex > component IPD3/CYCLOPS (1):
- lotjagi2g1v0343300

Identifier: 26.10.1.5
Parent bin: External stimuli response > symbiont > common symbiotic signalling pathway (CSSP)
Child terms with annotated genes: External stimuli response > symbiont > common symbiotic signalling pathway (CSSP) > CCaMK-IPD3 kinase complex > component CCaMK (1); External stimuli response > symbiont > common symbiotic signalling pathway (CSSP) > CCaMK-IPD3 kinase complex > component IPD3/CYCLOPS (1)
